L-histidine degradation into L-glutamate in Algimonas arctica

Class: Amino-acid degradation. Proteins placed by automatic annotation (unreviewed entries).

Sub-pathway: N-formimidoyl-L-glutamate from L-histidine
Step 1 of 3: histidine ammonia-lyase (EC 4.3.1.3). Genes: hutH (GCM10009069_26020, A0A8J3CTT9)
  L-histidine = trans-urocanate + NH4(+) [RHEA:21232]
Step 2 of 3: urocanate hydratase (EC 4.2.1.49). Genes: hutU (GCM10009069_26040, A0A8J3CUK1)
  4-imidazolone-5-propanoate = trans-urocanate + H2O [RHEA:13101]
Step 3 of 3: imidazolonepropionase (EC 3.5.2.7). Genes: hutI (GCM10009069_26010, A0A8J3CU54)
  4-imidazolone-5-propanoate + H2O = N-formimidoyl-L-glutamate [RHEA:23660]
